Organism: Lupinus albus
Source: MapMan bin assignment (PLAZA 5.0)

Component VPS23 (2):
Lalb_Chr03g0024731, Lalb_Chr19g0139471

Component VPS28 (4):
Lalb_Chr15g0090081 Lalb_Chr05g0218201 Lalb_Chr09g0327391 Lalb_Chr16g0383421

Component VPS37 (1):
Lalb_Chr02g0155361

Auxiliary VPS23-interacting component SH3P2 (3):
Lalb_Chr01g0002191, Lalb_Chr19g0138921, Lalb_Chr23g0265201

MapMan bin: Vesicle trafficking > endocytic trafficking > ESCRT-mediated sorting > ESCRT-I complex
Identifier: 22.4.1.1
Parent bin: Vesicle trafficking > endocytic trafficking > ESCRT-mediated sorting
Child terms with annotated genes: Vesicle trafficking > endocytic trafficking > ESCRT-mediated sorting > ESCRT-I complex > component VPS23 (2); Vesicle trafficking > endocytic trafficking > ESCRT-mediated sorting > ESCRT-I complex > component VPS28 (4); Vesicle trafficking > endocytic trafficking > ESCRT-mediated sorting > ESCRT-I complex > component VPS37 (1); Vesicle trafficking > endocytic trafficking > ESCRT-mediated sorting > ESCRT-I complex > auxiliary VPS23-interacting component SH3P2 (3)
